A KEGG organism pathway
Organism: Capsulimonas corticalis (Prokaryotes > Bacteria > Armatimonadota > Capsulimonas)
Derived from the reference map by orthology, which does not show that the pathway is active here.

[Interactions and regulation (reference wiring, genes placed by orthology)]
* Sulfate/Thiosulfate is linked to the complex of cysA + cysW + CCAX7_42130 [cysU] (relation type not given).
* Orthophosphate is linked to the complex of pstB + CCAX7_42510 [pstA] + pstC + CCAX7_006220 [pstS]/CCAX7_42490 [pstS] (relation type not given).
* Orthophosphoric monoester is linked to the complex of phnC + phnE + CCAX7_48400 [phnD] (relation type not given).
* Lipopolysaccharide is linked to the complex of xapH + xapG (relation type not given).
* Teichoic acid is linked to CCAX7_24140 [tagH] (relation type not given).
* Alkanesulfonate is linked to the complex of ssuB3/ssuB1/CCAX7_13910 [ssuB] + CCAX7_23050 [ssuC]/CCAX7_28780 [ssuC] + CCAX7_23080 [ssuA]/CCAX7_23130 [ssuA] (relation type not given).
* Molybdate is linked to CCAX7_19350 [modB] (relation type not given).
* Lipopolysaccharide is linked to lptB (relation type not given).
* Heme is linked to CCAX7_43410 [ccmA] (relation type not given).
* Maltose/Maltodextrin is linked to CCAX7_11610 [msmX] (relation type not given).
* Betaine/Choline/L-Proline is linked to the complex of CCAX7_12300 [opuA] + CCAX7_12290 [opuC] (relation type not given).
* Galactose oligosaccharide/Cyclomaltodextrin/Maltodextrin is linked to CCAX7_11610 [msmX] (relation type not given).
* L-Valine/L-Leucine/L-Isoleucine is linked to the complex of CCAX7_44450 [livF] + CCAX7_44460 [livG] + CCAX7_39120 [livM] + CCAX7_39110 [livH] + CCAX7_39100 [livK] (relation type not given).
* Melibiose/Raffinose/Isomaltotriose is linked to CCAX7_11610 [msmX] (relation type not given).
* Lactose/L-Arabinose is linked to araP (relation type not given).
* Mannitol/D-Sorbitol is linked to CCAX7_11610 [msmX] (relation type not given).
* Urea is linked to the complex of livF + CCAX7_002510 [urtD] + CCAX7_002500 [urtC] + CCAX7_002490 [urtB] + CCAX7_002470 [urtA] (relation type not given).
* Sucrose/Maltose/alpha,alpha-Trehalose is linked to CCAX7_11610 [msmX] (relation type not given).
* Pectate/D-Galacturonate is linked to CCAX7_63010 [togM] (relation type not given).
* Oligopeptide is linked to CCAX7_005170 [oppD] (relation type not given).
* Glutathione is linked to yliD (relation type not given).
* Cellobiose is linked to the complex of CCAX7_11610 [msmX] + CCAX7_24640 [cebF] (relation type not given).
* alpha-1,5-L-Arabinobiose/alpha-1,5-L-Arabinotriose/alpha-1,5-L-Arabinotetraose is linked to CCAX7_11610 [msmX] (relation type not given).
* Chitobiose is linked to CCAX7_11610 [msmX] (relation type not given).
* Phospholipid is linked to the complex of CCAX7_003720 [mlaF] + ycf63 + CCAX7_003710 [mlaD] (relation type not given).
* D-Glucose/D-Mannose is linked to CCAX7_11610 [msmX] (relation type not given).
* Adenosine/Inosine/Uridine is linked to the complex of CCAX7_002260 [nupC] + CCAX7_47000 [nupA] + CCAX7_46990 [nupB] (relation type not given).
* AI-2/D-Ribose/D-Xylose is linked to the complex of CCAX7_19600 [rbsA]/CCAX7_35090 [rbsA]/CCAX7_38910 [rbsA] + CCAX7_35100 [rbsC] + rbsC/CCAX7_17630 [rbsB]/CCAX7_35080 [rbsB] (relation type not given).
* D-Rhamnose is linked to rbsA (relation type not given).

[Genes]
* cysP_1 (CCAX7_42140): sulfate ABC transporter substrate-binding protein [K23163]
* cysP_2 (CCAX7_42150): sulfate ABC transporter substrate-binding protein [K23163]
* CCAX7_42130: sulfate ABC transporter permease [K02046]
* cysW (CCAX7_42120): sulfate ABC transporter permease subunit CysW [K02047]
* cysA (CCAX7_42110): sulfate/thiosulfate import ATP-binding protein CysA [K02045; EC 7.3.2.3]
* CCAX7_23080: sulfonate ABC transporter substrate-binding protein [K15553]
* CCAX7_23130: sulfonate ABC transporter substrate-binding protein [K15553]
* CCAX7_23050: ABC transporter permease [K15554]
* CCAX7_28780: ABC transporter permease [K15554]
* CCAX7_13910: ABC transporter ATP-binding protein [K15555; EC 7.6.2.14]
* ssuB3 (CCAX7_23040): aliphatic sulfonates import ATP-binding protein SsuB 3 [K15555; EC 7.6.2.14]
* ssuB1 (CCAX7_28770): aliphatic sulfonates import ATP-binding protein SsuB 1 [K15555; EC 7.6.2.14]
* CCAX7_19350: molybdenum ABC transporter permease subunit [K02018]
* CCAX7_12290: ABC transporter permease [K05845]
* CCAX7_12300: ABC transporter ATP-binding protein [K05847; EC 7.6.2.9]
* CCAX7_11610: sugar ABC transporter ATP-binding protein [K10112; EC 7.5.2.-]
* araP (CCAX7_002920): L-arabinose transport system permease protein AraP [K10189]
* CCAX7_63010: sugar ABC transporter permease [K10193]
* CCAX7_24640: sugar ABC transporter permease [K10241]
* CCAX7_003710: hypothetical protein [K02067]
* ycf63 (CCAX7_003730): ABC transporter permease [K02066]
* CCAX7_003720: ABC transporter ATP-binding protein [K02065]
* CCAX7_46990: ABC transporter permease [K23535]
* CCAX7_002260: ABC transporter permease [K23536]
* CCAX7_47000: sugar ABC transporter ATP-binding protein [K23537]
* CCAX7_17630: sugar ABC transporter substrate-binding protein [K10439]
* CCAX7_35080: sugar ABC transporter substrate-binding protein [K10439]
* rbsC (CCAX7_38920): ribonucleotide-diphosphate reductase subunit alpha [K10439]
* CCAX7_35100: sugar ABC transporter permease [K10440]
* CCAX7_19600: putative ribose/galactose/methyl galactoside import ATP-binding protein 3 [K10441; EC 7.5.2.7]
* CCAX7_35090: D-ribose transporter ATP-binding protein [K10441; EC 7.5.2.7]
* CCAX7_38910: putative ribose/galactose/methyl galactoside import ATP-binding protein 1 [K10441; EC 7.5.2.7]
* rbsA (CCAX7_32460): ribose import ATP-binding protein RbsA [K10562; EC 7.5.2.-]
* CCAX7_006220: phosphate-binding protein [K02040]
* CCAX7_42490: phosphate-binding protein [K02040]
* pstC (CCAX7_42500): phosphate transport system permease protein [K02037]
* CCAX7_42510: phosphate transport system permease protein PstA [K02038]
* pstB (CCAX7_42520): phosphate import ATP-binding protein PstB [K02036; EC 7.3.2.1]
* CCAX7_48400: hypothetical protein [K02044]
* phnE (CCAX7_48380): phosphonate ABC transporter, permease protein PhnE [K02042]
* phnC (CCAX7_48390): phosphonates import ATP-binding protein PhnC [K02041; EC 7.3.2.2]
* CCAX7_39100: ethanolamine utilization protein EutJ [K01999]
* CCAX7_39110: hypothetical protein [K01997]
* CCAX7_39120: branched-chain amino acid ABC transporter permease [K01998]
* CCAX7_44460: ABC transporter ATP-binding protein [K01995]
* CCAX7_44450: ABC transporter ATP-binding protein [K01996]
* CCAX7_002470: hypothetical protein [K11959]
* CCAX7_002490: hypothetical protein [K11960]
* CCAX7_002500: ABC transporter permease [K11961]
* CCAX7_002510: ABC transporter ATP-binding protein [K11962]
* livF (CCAX7_002520): ABC transporter ATP-binding protein [K11963]
* CCAX7_005170: hypothetical protein [K15583]
* yliD (CCAX7_63940): glutathione ABC transporter permease GsiD [K13891]
* xapG (CCAX7_009350): transport permease protein [K09690]
* xapH (CCAX7_009360): ABC transporter ATP-binding protein [K09691; EC 7.5.2.14]
* CCAX7_24140: hypothetical protein [K09693; EC 7.5.2.4]
* CCAX7_43410: hypothetical protein [K02193; EC 7.6.2.5]
* lptB (CCAX7_32860): ABC transporter ATP-binding protein [K06861; EC 7.5.2.5]
* CCAX7_51040: ABC transporter ATP-binding protein [K11085; EC 7.5.2.6]
* CCAX7_15340: ABC transporter [K18887]
* CCAX7_15360: hypothetical protein [K18888]

This pathway is ABC transporters - Capsulimonas corticalis.
KEGG pathway ccot02010
Class: Environmental Information Processing > Membrane transport

The ATP-binding cassette (ABC) transporters form one of the largest known protein families, and are widespread in bacteria, archaea, and eukaryotes. They couple ATP hydrolysis to active transport of a wide variety of substrates such as ions, sugars, lipids, sterols, peptides, proteins, and drugs. The structure of a prokaryotic ABC transporter usually consists of three components; typically two integral membrane proteins each having six transmembrane segments, two peripheral proteins that bind and hydrolyze ATP, and a periplasmic (or lipoprotein) substrate-binding protein. Many of the genes for the three components form operons as in fact observed in many bacterial and archaeal genomes. On the other hand, in a typical eukaryotic ABC transporter, the membrane spanning protein and the ATP-binding protein are fused, forming a multi-domain protein with the membrane-spanning domain (MSD) and the nucleotide-binding domain (NBD).
